Organism: Hermanssonia centrifuga. Proteins placed by automatic annotation (unreviewed entries).

Sub-pathway: sirohydrochlorin from precorrin-2
Step 1 of 1: precorrin-2 dehydrogenase (EC 1.3.1.76). Genes: PHLCEN_2v5012 (A0A2R6PCT0), EW026_g3345 (A0A4S4KKE5)
  precorrin-2 + NAD(+) = sirohydrochlorin + NADH + 2 H(+) [RHEA:15613]

Pathway: siroheme biosynthesis (porphyrin-containing compound metabolism) in Hermanssonia centrifuga.
